S-adenosyl-L-methionine biosynthesis in Suttonella indologenes

Class: Amino-acid biosynthesis. Proteins placed by automatic annotation (unreviewed entries).

Sub-pathway: S-adenosyl-L-methionine from L-methionine
Step 1 of 1: methionine adenosyltransferase (EC 2.5.1.6). Genes: metK (NCTC10717_02176, A0A380N1R6)
  L-methionine + ATP + H2O = S-adenosyl-L-methionine + phosphate + diphosphate [RHEA:21080]
